Organism: Microbacterium bovistercoris. Proteins placed by automatic annotation (unreviewed entries).

Member: trehalose-phosphatase (EC 3.1.3.12). Genes: otsB (DY023_13195, A0A371NRR7)
  alpha,alpha-trehalose 6-phosphate + H2O = alpha,alpha-trehalose + phosphate [RHEA:23420]

Pathway: trehalose biosynthesis (glycan biosynthesis) in Microbacterium bovistercoris.
